D-alanine biosynthesis in Maribacter vaceletii

Class: Amino-acid biosynthesis. Proteins placed by automatic annotation (unreviewed entries).

Sub-pathway: D-alanine from L-alanine
Step 1 of 1: alanine racemase (EC 5.1.1.1). Genes: CLV91_0969 (A0A495EDC0)
  L-alanine = D-alanine [RHEA:20249]
